glucose and glucose-1-phosphate degradation

Organism: Sorghum bicolor
Source: SorghumBicolorCyc table of 20230103 (computationally predicted pathway/genome database)

Identifier: GLUCOSE1PMETAB-PWY
Pathway class: Sugar Degradation
Linked pathways: α-D-glucopyranose 1-phosphate -> glycogen degradation I -> D-galactose degradation I (Leloir pathway)
Evidence in the reference record: experimental

Summary (from the reference record of this pathway):
General Background

It is well known that Escherichia coli can use glucose as a sole source of carbon and energy. The D isomer of glucose is widely found in nature and the β-D-glucopyranose anomer is predominant in aqueous solution [Franks87]. Exogenous β-D-glucopyranose enters the cell through outer membrane porins and is then actively transported into the cell via the inner membrane phosphotransferase system (PTS) which transforms it into β-D-glucose 6-phosphate as it crosses the cell membrane. β-D-glucose 6-phosphate is also produced biosynthetically during gluconeogenesis. β-D-glucose 6-phosphate is one of the basic precursor metabolites for biosynthetic pathways. It is also a substrate for the central degradative pathways glycolysis and the pentose phosphate cycle.

Escherichia coli can also grow on exogenously supplied glucose-1-phosphate (minimal medium containing glucose 1-phosphate) as sole carbon source [PMID 1648777]. Endogenous α-D-glucopyranose 1-phosphate is an intermediate in the metabolism of glycogen and D-galactose. It is a building block for the sugar nucleotide UDP-α-D-glucose, which is used in some biosynthetic pathways. Reviewed by Mayer, C. and W. Boos in [ECOSAL] (see below).

About This Pathway

The dashed line connecting D-glucose with β-D-glucopyranose is meant to show that the pathway is possible, but incompletely defined. The anomeric form (α or β) of the D-glucose product of EC 3.1.3.10 is not specified by the EC and it was not found in the literature for the indicated phosphatases. However, if α-D-glucopyranose is produced, it may either spontaneously convert to β-D-glucopyranose, or Escherichia coli aldose-1-epimerase (mutarotase, EC 5.1.3.3) could convert it to β-D-glucopyranose [PMID 7966338] and in [PMID 4711601].

Substrates β-D-glucopyranose and α-D-glucopyranose 1-phosphate may be derived from exogenous sources, or endogenously produced, as indicated by the input pathway links. In general, the ability to utilize sugars and their modes of utilization are strain-dependent in Escherichia coli.

Exogenous β-D-glucopyranose uptake via the PTS curbs the utilization of other exogenous sugars, which is known as the glucose effect. This effect is lost if β-D-glucopyranose becomes limiting. Under these conditions β-D-glucopyranose can also enter the cell without phosphorylation, via outer membrane porins and the Mgl ABC transporter (not shown).

Endogenous β-D-glucopyranose can be produced by pathways for the degradation of glucose-containing disaccharides such as maltose (see pathway glycogen degradation I) α,α-trehalose, α-lactose and melibiose, as shown in the pathway links. In contrast to exogenous β-D-glucopyranose which is phosphorylated by the PTS, endogenous β-D-glucopyranose is phosphorylated by glucokinase before entering central metabolism, as shown in the pathway links (in [PMID 9023215]). More recently, a role for glucokinase and glucose in a complex regulatory mechanism for maltose utilization involving Glk, MalT, Mlc and PtsG has been proposed [PMID 19028900].

It is possible that high levels of β-D-glucopyranose could accumulate inside the cell under certain conditions. It has been shown that the maltose acetyltransferase product of gene maa efficiently acetylates both maltose and β-D-glucopyranose (not shown). Evidence suggests that acetylation could be a detoxification mechanism in which acetylated β-D-glucopyranose diffuses from the cell [PMID 7012137, 1856235].

There is evidence that β-D-glucopyranose can be oxidized to D-glucono-1,5-lactone (glucono-δ-lactone) by inner membrane glucose dehydrogenase. However, the fate of the D-glucono-1,5-lactone remains unclear. It has been reported that membrane vesicles from glucose-grown Escherichia coli oxidized glucose to gluconate in the presence of pyrroloquinoline quinone, a cofactor for glucose dehydrogenase [PMID 3926746]. A gluconolactonase (EC 3.1.1.17) has been partially characterized in Escherichia coli, but its D-gluconate product was not specifically identified [PMID 4625870] and no gene encoding this enzyme has been identified. D-gluconate can be degraded by a glucose utilization pathway that was described early [PMID 14882337], as shown in the pathway link. In addition, more recent work suggested possible excretion of D-gluconate although this compound was not specifically identified [PMID 20215780].

α-D-glucopyranose 1-phosphate is reversibly converted by phosphoglucomutase to α-D-glucose 6-phosphate. α-D-glucopyranose 1-phosphate is used in glycogen biosynthesis (see glycogen biosynthesis I (from ADP-D-Glucose)) and is produced during glycogen degradation (see glycogen degradation I). α-D-glucose 6-phosphate may spontaneously convert to β-D-glucose 6-phosphate in the physiological pH range [PMID 14275652]. In addition, a glucose-6-phosphate 1-epimerase had been identified in Escherichia coli ATCC 9637 that could catalyze this production of β-D-glucose 6-phosphate.

Several phosphatases may catalyze the production of D-glucose (anomeric form unspecified) from α-D-glucopyranose 1-phosphate. The product of gene agp is a periplasmic enzyme that scavenges glucose and allows Escherichia coli to grow with glucose-1-phosphate as sole carbon source [PMID 1648777] and in [PMID 12782623].

Reviewed in Mayer, C. and W. Boos (2005) "Hexose/Pentose and Hexitol/Pentitol Metabolism." EcoSal module 3.4.1 [ECOSAL].

Reactions in order:
1. H2O + α-D-glucopyranose 1-phosphate => phosphate + D-glucopyranose (EC 3.1.3.10; GLUCOSE-1-PHOSPHAT-RXN; location: periplasm (sensu Gram-negative Bacteria), cytosol)
   enzyme: glucose-1-phosphatase, encoded by Sobic.001G292000, Sobic.005G123200, Sobic.003G290200, Sobic.010G007200, Sobic.010G007300
2. a ubiquinone [inner membrane (sensu Gram-negative Bacteria)] + D-glucopyranose [out] => a ubiquinol [inner membrane (sensu Gram-negative Bacteria)] + D-glucono-1,5-lactone [out] (EC 1.1.5.2; RXN0-6373; location: inner membrane (sensu Gram-negative Bacteria))
   enzyme: glucose dehydrogenase, encoded by Sobic.008G191400, Sobic.001G131100, Sobic.002G068000
3. D-glucono-1,5-lactone + H2O => H+ + D-gluconate (EC 3.1.1.17; GLUCONOLACT-RXN; spontaneous)
4. D-glucopyranose + ATP => D-glucopyranose 6-phosphate + ADP + H+ (EC 2.7.1.1, 2.7.1.2; GLUCOKIN-RXN)
   enzyme: glucokinase, encoded by Sobic.003G280400
   follows step 1
5. α-D-glucopyranose 1-phosphate <=> D-glucopyranose 6-phosphate (EC 5.4.2.2; PHOSPHOGLUCMUT-RXN)
   enzyme: phosphoglucomutase, encoded by Sobic.002G125800, Sobic.002G155900, Sobic.001G116500, Sobic.003G222500

Genes (13): Sobic.001G292000, Sobic.005G123200, Sobic.003G290200, Sobic.010G007200, Sobic.010G007300, Sobic.008G191400, Sobic.001G131100, Sobic.002G068000, Sobic.003G280400, Sobic.002G125800, Sobic.002G155900, Sobic.001G116500, Sobic.003G222500
